One subsystem of Gut microbiome atlas model msp_1437, a genome-scale metabolic model of unclassified Lachnoclostridium (metagenomic species pangenome msp_1437): 6 reactions.
The model file names no subsystems; reactions are grouped by the subsystem or pathway that their identifiers have in BiGG, VMH, KEGG or MetaCyc, so a group may be only a fragment of its pathway.

- 2 H2O + ATP + 5-Oxoproline => ADP + Phosphate + L-Glutamate + H+ in the cytosol. 5-Oxoproline amidohydrolase (ATP-hydrolysing) (EC 3.5.2.9), no gene assigned.
- H2O + GSH <=> L-Glutamate + Cys-Gly in the cytosol. glutathione hydralase (periplasmic) (EC 2.3.2.2, 3.4.11.4), no gene assigned.
- ATP + L-Glutamate + L-Cysteine => ADP + Phosphate + H+ + gamma-Glutamylcysteine in the cytosol. L-Glutamate:L-cysteine gamma-ligase (ADP-forming) (EC 6.3.2.2), no gene assigned.
- H2O + Cys-Gly <=> Glycine + L-Cysteine in the cytosol. membrane alanyl aminopeptidase (EC 3.4.11.2, 3.4.11.1, 3.4.11.23, 3.4.13.3), no gene assigned.
- H2O + 2'-Deoxyribonucleoside diphosphate + Tryparedoxin disulfide => 2 H+ + Ribonucleoside diphosphate + Tryparedoxin in the cytosol. 2'-deoxyribonucleoside-diphosphate:tryparedoxin-disulfide (EC 1.17.4.1), no gene assigned.
- TSH + Ribonucleoside diphosphate => H2O + TSST + 2'-Deoxyribonucleoside diphosphate in the cytosol. 2'-deoxyribonucleoside-diphosphate:trypanothione-disulfide (EC 1.17.4.1), no gene assigned.

Subsystem: Glutathione metabolism